PpGpp biosynthesis in Amycolatopsis vastitatis

Class: Purine metabolism. Proteins placed by automatic annotation (unreviewed entries).

Sub-pathway: ppGpp from GTP
Step 1 of 2: GTP diphosphokinase (EC 2.7.6.5). Genes: CF165_06250 (A0A229TFW1)
  GTP + ATP = guanosine 3'-diphosphate 5'-triphosphate + AMP [RHEA:22088]
